# CNTN6
Organism: Ovis aries

Receptors in cell-cell communication lists:
1. NOTCH1: listed by ConnectomeDB2025; inferred from the human pair; PMID 15082708
2. PTPRG: listed by ConnectomeDB2025; inferred from the human pair; PMID 20133774